DTTP biosynthesis in Salipiger profundus

Class: Pyrimidine metabolism. Proteins placed by automatic annotation (unreviewed entries).

Member: thymidylate synthase (FAD) (EC 2.1.1.148). Genes: thyX (Ga0080559_TMP958, A0A1U7D0S5)
  dUMP + (6R)-5,10-methylene-5,6,7,8-tetrahydrofolate + NADPH + H(+) = dTMP + (6S)-5,6,7,8-tetrahydrofolate + NADP(+) [RHEA:29043]
